Organism: Marinobacterium aestuarii. Proteins placed by automatic annotation (unreviewed entries).

Member: long-chain-acyl-CoA dehydrogenase (EC 1.3.8.8); medium-chain acyl-CoA dehydrogenase (EC 1.3.8.7). Genes: fadE (A8C75_12060, A0A1A9EYC2)
  a long-chain 2,3-saturated fatty acyl-CoA + oxidized [electron-transfer flavoprotein] + H(+) = a long-chain (2E)-enoyl-CoA + reduced [electron-transfer flavoprotein] [RHEA:17721]
  a medium-chain 2,3-saturated fatty acyl-CoA + oxidized [electron-transfer flavoprotein] + H(+) = a medium-chain (2E)-enoyl-CoA + reduced [electron-transfer flavoprotein] [RHEA:14477]
Member: acetyl-CoA C-acyltransferase (EC 2.3.1.16). Genes: fadA (A8C75_18700, A0A1A9F2H3)
  an acyl-CoA + acetyl-CoA = a 3-oxoacyl-CoA + CoA [RHEA:21564]
Member: 3-hydroxyacyl-CoA dehydrogenase (EC 1.1.1.35). Genes: A8C75_13725 (A0A1A9EZA0), A8C75_18705 (A0A1A9F3I8)
  a (3S)-3-hydroxyacyl-CoA + NAD(+) = a 3-oxoacyl-CoA + NADH + H(+) [RHEA:22432]

Pathway: fatty acid beta-oxidation (lipid metabolism) in Marinobacterium aestuarii.
